Pathway: Phenylalanine metabolism - Prevotella bivia
KEGG pathway pbiv00360
Organism: Prevotella bivia (Prokaryotes > Bacteria > Bacteroidota > Prevotella)
Projected from a reference pathway through KEGG orthologs, so not all of it need apply to this organism.
Class: Metabolism > Amino acid metabolism

Reactions:
  Phenylpyruvate <=> L-Phenylalanine. L-Phenylalanine + 2-Oxoglutarate <=> Phenylpyruvate + L-Glutamate (R00694, EC 2.6.1.1, 2.6.1.9). Catalysed by aspartate aminotransferase: QP022_00210; histidinol-phosphate aminotransferase: hisC (QP022_07340).
